Organism: Homo sapiens

Components:
1. CLEC16A (Protein CLEC16A, UniProt Q2KHT3)
2. RNF41 (E3 ubiquitin-protein ligase NRDP1, UniProt Q9H4P4)
3. IL23A (Interleukin-23 subunit alpha, UniProt Q9NPF7)
4. ENOPH1 (Enolase-phosphatase E1, UniProt Q9UHY7)

hu.MAP: huMAP3_11426.1
Evidence: machine learning method evidence used in automatic assertion (ECO:0008004)

Complex: Predicted complex CLEC16A-ENOPH1-IL23A-RNF41
Complex Portal accession: CPX-16396